Pyrimidine biosynthesis in Aquimarina AD10

Genome GCF_003443715.1 (Bacteroidota); 9 of 10 orthologous groups present.

- PyrB, Asparta (COG0540; Hte carbamoyltransferase, catalytic subunit): D1816_RS05290 (WP_066309543.1, 309 aa)
- AllB, Dihydroorotase (COG0044; EC 3.5.2.3): D1816_RS03185 (WP_118506200.1, 417 aa), D1816_RS18395 (WP_118504749.1, 448 aa)
  (S)-dihydroorotate + H2O = N-carbamoyl-L-aspartate + H(+)
- PyrD, Dihydroorotate dehydrogenase (COG0167; EC 1.3.5.2): D1816_RS09770 (WP_118502576.1, 341 aa)
  (S)-dihydroorotate + a quinone = orotate + a quinol
- PyrE, Orotate phosphoribosyltransferase (COG0461; EC 2.4.2.10): D1816_RS23325 (WP_118505908.1, 213 aa)
  orotidine 5'-phosphate + diphosphate = orotate + 5-phospho-alpha-D-ribose 1-diphosphate
- PyrF, Orotidine-5'-phosphate decarboxylase (COG0284; EC 4.1.1.23): D1816_RS23835 (WP_118505981.1, 272 aa)
  orotidine 5'-phosphate + H(+) = UMP + CO2
- Adk, Adenylate kinase (COG0563; EC 2.7.4.3): D1816_RS09655 (WP_118502546.1, 184 aa), D1816_RS11325 (WP_118502952.1, 204 aa), D1816_RS21995 (WP_082832441.1, 368 aa)
  AMP + ATP = 2 ADP
- PyrH, Uridylate kinase (COG0528; EC 2.7.4.22): D1816_RS13085 (WP_066317431.1, 235 aa)
  UMP + ATP = UDP + ADP
- Ndk, Nucleoside diphosphate kinase (COG0105; EC 2.7.4.6): D1816_RS08935 (WP_066319568.1, 139 aa)
  (1) a ribonucleoside 5'-diphosphate + ATP = a ribonucleoside 5'-triphosphate + ADP. (2) a 2'-deoxyribonucleoside 5'-diphosphate + ATP = a 2'-deoxyribonucleoside 5'-triphosphate + ADP
- PyrG, CTP synthase (UTP-ammonia lyase) (COG0504; EC 6.3.4.2): D1816_RS24825 (WP_118506098.1, 546 aa)
  UTP + L-glutamine + ATP + H2O = CTP + L-glutamate + ADP + phosphate + 2 H(+)
Not found in this genome: PyrC (COG0418)
